Protein biosynthesis > organelle machinery > mitochondrial ribosome > small ribosomal subunit proteome > component mtRPS7
Ananas comosus, MapMan bin assignment (PLAZA 5.0)

Identifier: 17.7.1.2.6
Parent bin: Protein biosynthesis > organelle machinery > mitochondrial ribosome > small ribosomal subunit proteome

Genes assigned to this bin (3):
- Aco019157
- Aco030994
- Aco030973
